Ascorbate biosynthesis

Organism: Humulus lupulus var. lupulus
Source: Plant Reactome R-HLP-1119410; GO: L-ascorbic acid biosynthetic process (GO:0019853)

Inferred computationally, by protein orthology, from the curated rice pathway; names of forms and residue numbers follow that pathway's proteins.

Part of: Cofactor biosyntheses

Steps in order:

Step 1. Conversion of G6P to F6P
Outputs: Fru(6)P
Takes place in: cytosol
Catalyst: glucose 6-phosphate isomerases, glucose-6-phosphate isomerase activity (EC 5.3.1.9)
Where:
  Fru(6)P = beta-D-fructofuranose 6-phosphate(2-)
  glucose 6-phosphate isomerases = any of Homologues of glucose-6-phosphate isomerase A
  Homologues of glucose-6-phosphate isomerase A = any of HUMLU_pri_003081F.g8.t2, HUMLU_pri_002176F.g21.t1, HUMLU_pri_002176F.g20.t1, HUMLU_pri_001011F.g67.t1, HUMLU_pri_000288F.g24.t1, HUMLU_pri_001011F.g68.t2
Leads to: step 2
Leads on, in another pathway, to: mannose-6-phosphate->fructose-6-phosphate (in Mannose degradation)

Step 2. Conversion of F6P to M6P
Reaction: Fru(6)P → Man6P
Takes place in: cytosol
Catalyst: HUMLU_pri_001089F.g2.t1, mannose-6-phosphate isomerase activity (EC 5.3.1.8)
Where:
  Man6P = D-mannopyranose 6-phosphate(2-)
Follows, from another pathway: Mannokinase (in GDP-mannose metabolism)
Leads to: step 3

Step 3. Conversion of M6P to M1P
Reaction: Man6P → alpha-D-mannose 1-phosphate
Takes place in: cytosol
Catalyst: Homologues of phosphomannomutase, phosphomannomutase activity (EC 5.4.2.8)
Where:
  Homologues of phosphomannomutase = any of HUMLU_pri_002335F.g1.t3, HUMLU_pri_002223F.g33.t1
Follows, from another pathway: Mannokinase (in GDP-mannose metabolism)
Leads to: step 4

Step 4. Conversion of M1P to GDP-mannose
Reaction: alpha-D-mannose 1-phosphate + GTP → GDP-Man + PPi
Takes place in: cytosol
Catalyst: Homologues of mannose-1-phosphate guanyltransferase, mannose-1-phosphate guanylyltransferase (GTP) activity (EC 2.7.7.13)
Where:
  GDP-Man = GDP-alpha-D-mannose(2-)
  Homologues of mannose-1-phosphate guanyltransferase = any of HUMLU_pri_001311F.g9.t1, HUMLU_pri_007096F.g3.t1, HUMLU_pri_000871F.g34.t1
Leads to: step 5

Step 5. Conversion of GDP-mannose to GDP-galactose
Reaction: GDP-Man → GDP-L-galactose
Takes place in: cytosol
Catalyst: Homologues of GDP-D-mannose-3,5-epimerase, GDP-mannose 3,5-epimerase activity (EC 5.1.3.18)
Where:
  Homologues of GDP-D-mannose-3,5-epimerase = any of HUMLU_pri_003018F.g17.t1, HUMLU_pri_000012F.g110.t2, HUMLU_pri_001749F.g7.t1

Step 6. Conversion of G1P to L-Gal
Reaction: alpha-L-galactose-1-phosphate [cytosol] + H2O → L-galactose [cytosol] + Pi [cytosol]
Catalyst: HUMLU_pri_002857F.g5.t1 [cytosol], L-galactose-1-phosphate phosphatase activity
Where:
  alpha-L-galactose-1-phosphate = beta-L-galactose 1-phosphate
  L-galactose = alpha-L-galactose
Leads to: step 7

Step 7. Conversion of L-Gal to L-galactono-1,4-lactone
Reaction: NAD+ + L-galactose → NADH + H+ + L-galactono-1,4-lactone
Takes place in: cytosol
Catalyst: HUMLU_pri_004550F.g4.t1, L-galactose dehydrogenase activity (EC 1.1.1.316)
Leads to: step 8

Step 8. Formation of ascorbate from L-galactono-1,4-lactone
Reaction: 2 ferricytochrome c [mitochondrial inner membrane] + L-galactono-1,4-lactone [cytosol] → 2 ferrocytochrome c [mitochondrial inner membrane] + 3 H+ [mitochondrial intermembrane space] + AscH- [cytosol]
Catalyst: Homologues of FAD-binding and arabino-lactone oxidase domains containing protein [mitochondrial inner membrane], galactonolactone dehydrogenase activity (EC 1.3.2.3)
Where:
  AscH- = L-ascorbate
  Homologues of FAD-binding and arabino-lactone oxidase domains containing protein = any of HUMLU_pri_002933F.g3.t1, HUMLU_pri_002155F.g3.t1

Genes (19): HUMLU_pri_000012F.g110.t2, HUMLU_pri_000288F.g24.t1, HUMLU_pri_000871F.g34.t1, HUMLU_pri_001011F.g67.t1, HUMLU_pri_001011F.g68.t2, HUMLU_pri_001089F.g2.t1, HUMLU_pri_001311F.g9.t1, HUMLU_pri_001749F.g7.t1, HUMLU_pri_002155F.g3.t1, HUMLU_pri_002176F.g20.t1, HUMLU_pri_002176F.g21.t1, HUMLU_pri_002223F.g33.t1, HUMLU_pri_002335F.g1.t3, HUMLU_pri_002857F.g5.t1, HUMLU_pri_002933F.g3.t1, HUMLU_pri_003018F.g17.t1, HUMLU_pri_003081F.g8.t2, HUMLU_pri_004550F.g4.t1, HUMLU_pri_007096F.g3.t1